Alanine and aspartate metabolism in Streptococcus gordonii str Challis substr CH1
Subsystem of AGORA2 Streptococcus gordonii str Challis substr CH1, a genome-scale metabolic model of Streptococcus gordonii str Challis substr CH1, version 2.01. It holds 10 reactions and 9 genes.

1. L-alanine dehydrogenase, EC 1.4.1.1
   L-alanine + H2O + NAD+ -> H+ + NADH + Ammonium + Pyruvate  (cytosol)
   Genes: 467705.9.697.peg

2. Alanine Racemase, EC 5.1.1.1
   L-alanine <-> D-alanine  (cytosol)
   Genes: 467705.9.423.peg
   Rhea 20252; KEGG R00401; MetaNetX MNXR95693

3. D-alanine--D-alanine ligase (EC 6.3.2.4)
   2 D-alanine + ATP -> ADP + D-Alanyl-D-alanine + H+ + phosphate  (cytosol)
   MetaNetX MNXR614

4. N-Acetyl-L-Aspartate Amidohydrolase, EC 3.5.1.15
   N-acetyl-L-aspartate(2-) + H2O -> Acetate + L-aspartate  (cytosol)
   Genes: g.1638.peg.1352
   MetaNetX MNXR101806

5. Argininosuccinate Synthase, EC 6.3.4.5
   L-aspartate + ATP + L-citrulline -> AMP + N(omega)-(L-Arginino)succinate + H+ + Diphosphate  (cytosol)
   Genes: 467705.9.176_23.peg
   Rhea 10935; KEGG R01954; MetaNetX MNXR95949

6. Argininosuccinate Lyase, EC 4.3.2.1
   N(omega)-(L-Arginino)succinate <-> L-arginine + Fumarate  (cytosol)
   Genes: 467705.9.177_26.peg or 467705.9.2035_25.peg
   Rhea 24023; KEGG R01086; MetaNetX MNXR95948

7. Asparagine Synthase (Glutamine-Hydrolysing), EC 6.3.5.4
   L-aspartate + ATP + L-glutamine + H2O -> AMP + L-asparagine + L-glutamate + H+ + Diphosphate  (cytosol)
   Rhea 12231; KEGG R00578; MetaNetX MNXR96059

8. L-Asparagine Amidohydrolase / Cyanoamino Acid Metabolism / Nitrogen Metabolism Ec:3.5.1.1 Ec:3.5.1.38
   L-asparagine + H2O -> L-aspartate + Ammonium  (cytosol)
   Genes: 467705.9.429_15.peg
   MetaNetX MNXR81754

9. L-aspartase, EC 4.3.1.1
   L-aspartate -> Fumarate + Ammonium  (cytosol)
   Genes: 467705.8.peg.1651
   Rhea 16604; KEGG R00490; MetaNetX MNXR96099

10. Aspartate Transaminase, EC 2.6.1.1
   2-Oxoglutarate + L-aspartate <-> L-glutamate + Oxaloacetate  (cytosol)
   Genes: 467705.9.1276.peg
   Rhea 21827; KEGG R00355; MetaNetX MNXR96079

Genes: 467705.9.697.peg, 467705.9.423.peg, 467705.9.177_26.peg, 467705.9.2035_25.peg, 467705.9.176_23.peg, 467705.8.peg.1651, 467705.9.1276.peg, g.1638.peg.1352, 467705.9.429_15.peg